MapMan bin: Lipid metabolism > fatty acid biosynthesis > endoplasmic reticulum-localized fatty acid elongase (FAE) system
Species: Cardamine hirsuta
Database: MapMan bin assignment (PLAZA 5.0)
Identifier: 5.1.6
Parent bin: Lipid metabolism > fatty acid biosynthesis
Child terms with annotated genes: Lipid metabolism > fatty acid biosynthesis > endoplasmic reticulum-localized fatty acid elongase (FAE) system > fatty acid elongation complex (29); Lipid metabolism > fatty acid biosynthesis > endoplasmic reticulum-localized fatty acid elongase (FAE) system > very long chain fatty acid elongation (3)

Lipid metabolism > fatty acid biosynthesis > endoplasmic reticulum-localized fatty acid elongase (FAE) system > fatty acid elongation complex (29):
CARHR208740, CARHR142090, CARHR179720, CARHR001340, CARHR242540, CARHR182650, CARHR242900, CARHR068310, CARHR003550, CARHR106510, CARHR105550, CARHR061310, CARHR118530, CARHR064470, CARHR121740, CARHR007510, CARHR026660, CARHR161920, CARHR245190, CARHR007500, CARHR026010, CARHR165370, CARHR242910, CARHR242890, CARHR115080,
CARHR080980, CARHR081000, CARHR020020, CARHR202810

Lipid metabolism > fatty acid biosynthesis > endoplasmic reticulum-localized fatty acid elongase (FAE) system > very long chain fatty acid elongation (3):
CARHR099840, CARHR219750, CARHR231900
